Oxidative Phosphorylation in Streptomyces rubrolavendulae
Subsystem of KBase model GCF_001750785.1, a genome-scale metabolic model of Streptomyces rubrolavendulae. It holds 8 reactions and 27 genes.
The model file names no subsystems; reactions are grouped by the subsystem or pathway that their identifiers have in BiGG, VMH, KEGG or MetaCyc, so a group may be only a fragment of its pathway.

- 2 H+ [cytosol] + H2 [cytosol] + Ubiquinone-8 [cytosol] => 2 H+ [extracellular space] + Ubiquinol-8 [cytosol]. hydrogenase (ubiquinone-8: 2 protons) (EC 1.18.99.1), encoded by A4G23_RS21160 and A4G23_RS13710.
- FADH2 + Ubiquinone-8 => FAD + H+ + Ubiquinol-8 in the cytosol. succinate dehyrdogenase, encoded by (A4G23_RS17370 and A4G23_RS25840 and A4G23_RS25845 and A4G23_RS17365) or A4G23_RS17380 or A4G23_RS17375.
- NADH + H+ + 2-Demethylmenaquinone 8 => NAD + 2-Demethylmenaquinol 8 in the cytosol. quinone reductase (EC 1.6.5.2, 1.6.5.3), encoded by A4G23_RS23350 and A4G23_RS24405 and A4G23_RS10345.
- 2 H+ [cytosol] + Nitrate [cytosol] + Ubiquinol-8 [cytosol] => H2O [cytosol] + 2 H+ [extracellular space] + Nitrite [cytosol] + Ubiquinone-8 [cytosol]. Nitrate reductase (Ubiquinol-8) (EC 1.7.99.4), encoded by (A4G23_RS26235 and A4G23_RS07720) or (A4G23_RS23745 and A4G23_RS23760 and A4G23_RS23680 and A4G23_RS23690 and A4G23_RS23695 and A4G23_RS23755).
- 2 H+ [cytosol] + Nitrate [cytosol] + Menaquinol 8 [cytosol] <=> H2O [cytosol] + 2 H+ [extracellular space] + Nitrite [cytosol] + Menaquinone 8 [cytosol]. Nitrate reductase (Menaquinol-8), encoded by (A4G23_RS07755 and A4G23_RS07760) or (A4G23_RS26235 and A4G23_RS07720) or (A4G23_RS23745 and A4G23_RS23760 and A4G23_RS23680 and A4G23_RS23690 and A4G23_RS23695 and A4G23_RS23755).
- NADH + H+ + Menaquinone 8 => NAD + Menaquinol 8 in the cytosol. NADH dehydrogenase (menaquinone-8 & 0 protons) (EC 1.6.5.3), encoded by A4G23_RS23350 and A4G23_RS24405 and A4G23_RS10345.
- 0.5 O2 [cytosol] + 2 H+ [cytosol] + Menaquinol 8 [cytosol] => H2O [cytosol] + 2 H+ [extracellular space] + Menaquinone 8 [cytosol]. cytochrome oxidase bd (menaquinol-8: 2 protons), encoded by A4G23_RS06535 or (A4G23_RS13710 and A4G23_RS21160) or A4G23_RS06540 or (A4G23_RS13715 and A4G23_RS21155) or A4G23_RS17380 or A4G23_RS25835.
- Glycerol-3-phosphate + Menaquinone 8 => Glycerone-phosphate + Menaquinol 8 in the cytosol. glycerol-3-phosphate dehydrogenase (menaquinone-8) (EC 1.1.99.5), encoded by A4G23_RS04385.